Organism: Medicago truncatula
Source: MapMan bin assignment (PLAZA 5.0)

Genes assigned to this bin (4):
Medtr2g013010 Medtr2g013030 Medtr4g036400 Medtr4g036500

MapMan bin: Secondary metabolism > phenolics > flavonoid biosynthesis > aurones > aureusidin synthase
Identifier: 9.2.2.8.1
Parent bin: Secondary metabolism > phenolics > flavonoid biosynthesis > aurones
